Organism: Chlamydomonas reinhardtii
Source: ChlamyCyc 9.0 (computationally predicted pathway/genome database)

Reaction steps:
1. glycerone phosphate + NAD(P)H + H+ => sn-glycerol 3-phosphate + NAD(P)+ (EC 1.1.1.94)
   enzyme: glycerol-3-phosphate dehydrogenase, encoded by Cre09.g387763; evidence: computational
2. an acyl-CoA + sn-glycerol 3-phosphate => a 1-acyl-sn-glycerol 3-phosphate + coenzyme A (EC 2.3.1.15)
   enzyme: acyl-CoA:sn-glycerol-3-phosphate 1-O-acyltransferase, encoded by Cre06.g273250, Cre02.g143000; evidence: computational
3. an acyl-CoA + a 1-acyl-sn-glycerol 3-phosphate => a 1,2-diacyl-sn-glycerol 3-phosphate + coenzyme A (EC 2.3.1.51)
   enzyme: acyl-CoA:1-acyl-sn-glycerol-3-phosphate 2-O-acyltransferase, encoded by Cre09.g402404, Cre06.g289800, Cre01.g000300, Cre17.g738350, Cre09.g398289; evidence: computational
4. CTP + a 1,2-diacyl-sn-glycerol 3-phosphate + H+ => a CDP-diacylglycerol + diphosphate (EC 2.7.7.41)
   enzyme: CTP:phosphatidate cytidyltransferase, encoded by Cre03.g186200, Cre10.g436900, Cre12.g489050; evidence: computational
5. a CDP-diacylglycerol + sn-glycerol 3-phosphate => CMP + 1-(3-sn-phosphatidyl)-sn-glycerol 3-phosphate + H+ (EC 2.7.8.5)
   enzyme: phosphatidylglycerophosphate synthase, encoded by Cre03.g162601, Cre02.g095106; evidence: computational
6. 1-(3-sn-phosphatidyl)-sn-glycerol 3-phosphate + H2O => an L-1-phosphatidyl-sn-glycerol + phosphate (EC 3.1.3.27)
   enzyme: phosphatidylglycerophosphatase, encoded by Cre04.g219900; evidence: computational

Genes (14): Cre09.g387763, Cre06.g273250, Cre02.g143000, Cre09.g402404, Cre06.g289800, Cre01.g000300, Cre17.g738350, Cre09.g398289, Cre03.g186200, Cre10.g436900, Cre12.g489050, Cre03.g162601, Cre02.g095106, Cre04.g219900

The pathway described above is: phosphatidylglycerol biosynthesis II (non-plastidic)

Identifier: PWY4FS-8
Pathway class: Phosphatidylglycerol Biosynthesis
Sub-pathways: CDP-diacylglycerol biosynthesis I
Evidence: computational

Summary:
Supporting evidence for this pathway in Chlamydomonas reinhardtii: This pathway is on the list of Common Viridiplantae Pathways (CVP) generated for the COMET project, which includes pathways that are thought to be present in all or most Viridiplantae species including algae. All UPP pathways are automatically imported into databases regardless of Pathologic predictions.

Summary from MetaCyc:

Phosphatidylglycerol is the only phospholipid found in chloroplast thylakoids, and is critical for the structural and functional integrity of the thylakoid membranes.

The acyl donors for the two acyltransferase reactions leading to the formation of a 1,2-diacyl-sn-glycerol 3-phosphate, the precursor of phosphatidylglycerol, can be either an acyl-ACP or an acyl-CoA, depending on the location of the pathway. In plants the biosynthesis of phosphatidylglycerol can occur at three subcellular locations - chloroplast, mitochondrion and ER. In the plastid (see phosphatidylglycerol biosynthesis I (plastidic)), phosphatidylglycerol is assembled de novo from the newly synthesized fatty acids, and acyl-ACPs are the acyl donors [PMID 16774646]. In the non-plastidic pathway depicted here acyl-CoA are used as the acyl-donor.
